CTP biosynthesis via de novo pathway in Kluyveromyces dobzhanskii CBS 2104

Class: Pyrimidine metabolism. Proteins placed by automatic annotation (unreviewed entries).

Sub-pathway: CTP from UDP
Step 2 of 2: CTP synthase (glutamine hydrolyzing) (EC 6.3.4.2). Genes: KLDO_g2608 (A0A0A8L643)
  UTP + L-glutamine + ATP + H2O = CTP + L-glutamate + ADP + phosphate + 2 H(+) [RHEA:26426]
